MapMan bin: Phytohormone action > brassinosteroid > perception and signal transduction
Species: Cucumis sativus
Database: MapMan bin assignment (MapMan store resource 536)
Identifier: 11.3.2
Parent bin: Phytohormone action > brassinosteroid
Child terms with annotated genes: Phytohormone action > brassinosteroid > perception and signal transduction > receptor complex (15); Phytohormone action > brassinosteroid > perception and signal transduction > protein phosphatase (BSU/BSL) (3); Phytohormone action > brassinosteroid > perception and signal transduction > protein kinase (BIN2) (2); Phytohormone action > brassinosteroid > perception and signal transduction > transcription factor (BES/BZR) (4); Phytohormone action > brassinosteroid > perception and signal transduction > scaffold protein (TTL) (2)

Phytohormone action > brassinosteroid > perception and signal transduction > receptor complex (15):
- csav3_2g027990
- csav3_3g010190
- csav3_4g005980
- csav3_4g009310
- csav3_4g025850
- csav3_4g034230
- csav3_4g037140
- csav3_5g002850
- csav3_5g017160
- csav3_6g002890
- csav3_6g012760
- csav3_6g016540
- csav3_6g031680
- csav3_6g042190
- csav3_7g006290

Phytohormone action > brassinosteroid > perception and signal transduction > protein phosphatase (BSU/BSL) (3):
- csav3_1g043930
- csav3_6g037020
- csav3_6g038590

Phytohormone action > brassinosteroid > perception and signal transduction > protein kinase (BIN2) (2):
csav3_6g015280, csav3_6g050970

Phytohormone action > brassinosteroid > perception and signal transduction > transcription factor (BES/BZR) (4):
- csav3_6g045980
- csav3_1g033010
- csav3_4g008150
- csav3_2g028510

Phytohormone action > brassinosteroid > perception and signal transduction > scaffold protein (TTL) (2):
csav3_4g033180, csav3_7g005970
